One subsystem of Gut microbiome atlas model msp_1869, a genome-scale metabolic model of unclassified Holdemanella (metagenomic species pangenome msp_1869): 13 reactions.
The model file names no subsystems; reactions are grouped by the subsystem or pathway that their identifiers have in BiGG, VMH, KEGG or MetaCyc, so a group may be only a fragment of its pathway.

- 2 5-Aminolevulinate => 2 H2O + H+ + Porphobilinogen in the cytosol. 5-Aminolevulinate hydro-lyase(adding 5-aminolevulinate and (EC 4.2.1.24), no gene assigned.
- H2O + 4 Porphobilinogen => 4 NH3 + Hydroxymethylbilane in the cytosol. Porphobilinogen ammonia-lyase (polymerizing) (EC 2.5.1.61, 4.3.1.8), no gene assigned.
- Hydroxymethylbilane <=> H2O + UroporphyrinogenIII in the cytosol. Hydroxymethylbilane hydro-lyase(cyclizing) (EC 4.2.1.75), no gene assigned.
- 5-Aminolevulinate <=> L-Glutamate1-semialdehyde in the cytosol. (S)-4-Amino-5-oxopentanoate 4,5-aminomutase (EC 5.4.3.8), no gene assigned.
- NADPH + H+ + L-Glutamyl-tRNA-Glu <=> NADP + L-Glutamate1-semialdehyde + tRNA-Glu in the cytosol. L-glutamate-semialdehyde: NADP+ (EC 1.2.1.70), no gene assigned.
- ATP + L-Glutamate + H+ + tRNA-Glu => PPi + AMP + L-Glutamyl-tRNA-Glu in the cytosol. L-Glutamate:tRNA(Glu) ligase (AMP-forming) (EC 6.1.1.17, 6.1.1.24), no gene assigned.
- S-Adenosyl-L-methionine + Precorrin 3B <=> S-Adenosyl-homocysteine + 2 H+ + Precorrin 4 in the cytosol. S-Adenosyl-L-methionine:precorrin-3B C17-methyltransferase (EC 2.1.1.131), no gene assigned.
- S-Adenosyl-L-methionine + Precorrin 4 <=> S-Adenosyl-homocysteine + H+ + Precorrin 5 in the cytosol. S-adenosyl-L-methionine:precorrin-4 C11 methyltransferase (EC 2.1.1.133), no gene assigned.
- S-Adenosyl-L-methionine + Cobalt-precorrin 3 <=> S-Adenosyl-homocysteine + H+ + Cobalt-precorrin 4 in the cytosol. precorrin-3B C17-methyltransferase (EC 2.1.1.131), no gene assigned.
- S-Adenosyl-L-methionine + Cobalt-precorrin 4 <=> S-Adenosyl-homocysteine + Cobalt-precorrin 5 in the cytosol. cobalt-precorrin-4 methyltransferase (EC 2.1.1.133), no gene assigned.
- ATP + Cbl <=> Calomide + Triphosphate in the cytosol. cob(I)alamin adenosyltransferase (EC 2.5.1.17), no gene assigned.
- Triphosphate + Adenosyl cobyrinate diamide => ATP + Cob(I)yrinate diamide in the cytosol. ATP:cob(I)yrinic acid-a,c-diamide Cobeta-adenosyltransferase (EC 2.5.1.17), no gene assigned.
- Triphosphate + Adenosyl cobinamide => ATP + Cobinamide in the cytosol. ATP:cobinamide Cobeta-adenosyltransferase (EC 2.5.1.17), no gene assigned.

Subsystem: Porphyrin and chlorophyll metabolism